Thhalv10006748m.g targets
Eutrema salsugineum, PlantRegMap

Method: promoter scan with the factor's binding motif, no further support

Genes with the motif in their promoter (331):
Thhalv10008148m.g Thhalv10001627m.g Thhalv10009991m.g Thhalv10025727m.g Thhalv10011560m.g Thhalv10015534m.g Thhalv10007938m.g Thhalv10003936m.g Thhalv10027464m.g Thhalv10025392m.g Thhalv10017774m.g Thhalv10025324m.g Thhalv10002659m.g Thhalv10007137m.g Thhalv10029044m.g Thhalv10019342m.g Thhalv10013241m.g Thhalv10005153m.g Thhalv10020729m.g Thhalv10016377m.g Thhalv10002915m.g Thhalv10010895m.g Thhalv10028705m.g Thhalv10022291m.g Thhalv10019433m.g
Thhalv10022585m.g Thhalv10005927m.g Thhalv10017694m.g Thhalv10023221m.g Thhalv10024040m.g Thhalv10018645m.g Thhalv10021806m.g Thhalv10000124m.g Thhalv10028602m.g Thhalv10020746m.g Thhalv10027133m.g Thhalv10003821m.g Thhalv10001472m.g Thhalv10026762m.g Thhalv10026551m.g Thhalv10010643m.g Thhalv10008917m.g Thhalv10027322m.g Thhalv10025593m.g Thhalv10027830m.g Thhalv10018450m.g Thhalv10019000m.g Thhalv10028420m.g Thhalv10002376m.g Thhalv10014207m.g
Thhalv10005289m.g Thhalv10023051m.g Thhalv10008077m.g Thhalv10003536m.g Thhalv10026262m.g Thhalv10021109m.g Thhalv10008189m.g Thhalv10013294m.g Thhalv10000231m.g Thhalv10023818m.g Thhalv10019133m.g Thhalv10013826m.g Thhalv10014788m.g Thhalv10005675m.g Thhalv10008030m.g Thhalv10017350m.g Thhalv10021407m.g Thhalv10006948m.g Thhalv10020725m.g Thhalv10020510m.g Thhalv10014872m.g Thhalv10013187m.g Thhalv10005638m.g Thhalv10021493m.g Thhalv10010929m.g
Thhalv10010467m.g Thhalv10003391m.g Thhalv10000962m.g Thhalv10000376m.g Thhalv10029207m.g Thhalv10025934m.g Thhalv10014000m.g Thhalv10021293m.g Thhalv10019578m.g Thhalv10003541m.g Thhalv10020496m.g Thhalv10003933m.g Thhalv10024752m.g Thhalv10009784m.g Thhalv10022860m.g Thhalv10016021m.g Thhalv10024601m.g Thhalv10009210m.g Thhalv10028712m.g Thhalv10006659m.g Thhalv10012375m.g Thhalv10024714m.g Thhalv10018311m.g Thhalv10002844m.g Thhalv10013783m.g
Thhalv10003437m.g Thhalv10014610m.g Thhalv10018343m.g Thhalv10027045m.g Thhalv10002338m.g Thhalv10014118m.g Thhalv10022335m.g Thhalv10026970m.g Thhalv10027538m.g Thhalv10027406m.g Thhalv10022892m.g Thhalv10011321m.g Thhalv10022260m.g Thhalv10028168m.g Thhalv10013794m.g Thhalv10002530m.g Thhalv10027606m.g Thhalv10006562m.g Thhalv10007167m.g Thhalv10007888m.g Thhalv10024592m.g Thhalv10000293m.g Thhalv10023094m.g Thhalv10011326m.g Thhalv10023727m.g
Thhalv10005968m.g Thhalv10004168m.g Thhalv10016531m.g Thhalv10019155m.g Thhalv10003508m.g Thhalv10002549m.g Thhalv10003767m.g Thhalv10018960m.g Thhalv10000458m.g Thhalv10000105m.g Thhalv10016957m.g Thhalv10025784m.g Thhalv10000331m.g Thhalv10025460m.g Thhalv10012973m.g Thhalv10018407m.g Thhalv10002096m.g Thhalv10028666m.g Thhalv10003233m.g Thhalv10026316m.g Thhalv10011064m.g Thhalv10001764m.g Thhalv10004972m.g Thhalv10001015m.g Thhalv10026083m.g
Thhalv10027516m.g Thhalv10019511m.g Thhalv10022693m.g Thhalv10012221m.g Thhalv10017190m.g Thhalv10015422m.g Thhalv10005442m.g Thhalv10017674m.g Thhalv10005266m.g Thhalv10006911m.g Thhalv10003545m.g Thhalv10028496m.g Thhalv10018565m.g Thhalv10011668m.g Thhalv10021729m.g Thhalv10022682m.g Thhalv10006177m.g Thhalv10006733m.g Thhalv10010003m.g Thhalv10009063m.g Thhalv10002687m.g Thhalv10019689m.g Thhalv10002425m.g Thhalv10023654m.g Thhalv10010078m.g
Thhalv10006647m.g Thhalv10007630m.g Thhalv10009250m.g Thhalv10009580m.g Thhalv10007276m.g Thhalv10022868m.g Thhalv10013327m.g Thhalv10019423m.g Thhalv10001293m.g Thhalv10003438m.g Thhalv10023384m.g Thhalv10014313m.g Thhalv10026167m.g Thhalv10012443m.g Thhalv10024150m.g Thhalv10004878m.g Thhalv10015617m.g Thhalv10007722m.g Thhalv10020966m.g Thhalv10026078m.g Thhalv10025252m.g Thhalv10006378m.g Thhalv10014852m.g Thhalv10002804m.g Thhalv10010290m.g
Thhalv10009022m.g Thhalv10007635m.g Thhalv10002455m.g Thhalv10026815m.g Thhalv10014863m.g Thhalv10025883m.g Thhalv10013371m.g Thhalv10002998m.g Thhalv10020619m.g Thhalv10000500m.g Thhalv10003952m.g Thhalv10015526m.g Thhalv10021708m.g Thhalv10028688m.g Thhalv10024855m.g Thhalv10022354m.g Thhalv10018506m.g Thhalv10008420m.g Thhalv10024453m.g Thhalv10027129m.g Thhalv10008198m.g Thhalv10020820m.g Thhalv10023095m.g Thhalv10014008m.g Thhalv10007886m.g
Thhalv10004511m.g Thhalv10021812m.g Thhalv10019902m.g Thhalv10004825m.g Thhalv10024529m.g Thhalv10003565m.g Thhalv10001132m.g Thhalv10023840m.g Thhalv10005400m.g Thhalv10012485m.g Thhalv10005754m.g Thhalv10022385m.g Thhalv10011394m.g Thhalv10000609m.g Thhalv10012592m.g Thhalv10013085m.g Thhalv10022340m.g Thhalv10012213m.g Thhalv10001291m.g Thhalv10017642m.g Thhalv10015472m.g Thhalv10020597m.g Thhalv10005255m.g Thhalv10028471m.g Thhalv10027542m.g
Thhalv10017049m.g Thhalv10028298m.g Thhalv10020099m.g Thhalv10007465m.g Thhalv10021944m.g Thhalv10000960m.g Thhalv10028391m.g Thhalv10015254m.g Thhalv10017922m.g Thhalv10002784m.g Thhalv10025795m.g Thhalv10022316m.g Thhalv10018351m.g Thhalv10007356m.g Thhalv10008669m.g Thhalv10001448m.g Thhalv10015674m.g Thhalv10019943m.g Thhalv10023566m.g Thhalv10025605m.g Thhalv10023293m.g Thhalv10002805m.g Thhalv10015303m.g Thhalv10009576m.g Thhalv10006489m.g
Thhalv10029417m.g Thhalv10023296m.g Thhalv10025351m.g Thhalv10015521m.g Thhalv10010435m.g Thhalv10013290m.g Thhalv10006362m.g Thhalv10013291m.g Thhalv10000663m.g Thhalv10018884m.g Thhalv10017600m.g Thhalv10001278m.g Thhalv10007096m.g Thhalv10019500m.g Thhalv10020805m.g Thhalv10006201m.g Thhalv10011124m.g Thhalv10024625m.g Thhalv10022716m.g Thhalv10027552m.g Thhalv10023597m.g Thhalv10026619m.g Thhalv10003229m.g Thhalv10005273m.g Thhalv10022469m.g
Thhalv10012854m.g Thhalv10015665m.g Thhalv10021072m.g Thhalv10004142m.g Thhalv10002719m.g Thhalv10019684m.g Thhalv10016962m.g Thhalv10010432m.g Thhalv10008134m.g Thhalv10007892m.g Thhalv10015816m.g Thhalv10010418m.g Thhalv10007668m.g Thhalv10005484m.g Thhalv10023808m.g Thhalv10019386m.g Thhalv10022067m.g Thhalv10012426m.g Thhalv10012522m.g Thhalv10021023m.g Thhalv10024553m.g Thhalv10024575m.g Thhalv10021883m.g Thhalv10003402m.g Thhalv10002036m.g
Thhalv10022406m.g Thhalv10009478m.g Thhalv10018621m.g Thhalv10004096m.g Thhalv10012097m.g Thhalv10015728m.g
